Pentose and glucuronate interconversions in Pongo abelii
Subsystem of 9601 (GEMsforTrophicLevels), a genome-scale metabolic model of Pongo abelii. It holds 16 reactions and 14 genes.

1. HMR_4592, EC 1.1.1.21
   D-xylose + H+ + NADPH <-> NADP+ + xylitol  (cytosol)
   Genes: AKR1B1 or AKR1B10

2. HMR_4591, EC 1.1.1.15
   NAD+ + xylitol -> H+ + L-xylulose + NADH  (cytosol)
   Genes: MECR or PECR
   Evidence: PMID 13373783

3. HMR_4590, EC 1.1.1.10
   H+ + L-xylulose + NADPH -> NADP+ + xylitol  (cytosol)
   Genes: DCXR
   Evidence: PMID 28341, 4397414, 6821187

4. HMR_4593, EC 1.1.1.9
   NAD+ + xylitol -> D-xylulose + H+ + NADH  (cytosol)
   Genes: SORD

5. HMR_4595, EC 2.7.1.17
   ADP + D-xylulose-5-phosphate + H+ <-> ATP + D-xylulose  (cytosol)
   Genes: XYLB

6. HMR_8342
   H+ + L-xylulose + NADH <-> L-arabitol + NAD+  (cytosol)

7. HMR_8353
   3-dehydro-L-gulonate + H+ <-> CO2 + L-xylulose  (cytosol)

8. HMR_4594, EC 1.1.1.179
   D-xylose + NADP+ -> D-xylonolactone + H+ + NADPH  (cytosol)
   Genes: DHDH

9. HMR_8341, EC 1.1.1.21, 1.1.1.2
   H+ + L-arabinose + NADPH -> L-arabitol + NADP+  (cytosol)
   Genes: AKR1A1 or ENSPPYG00000001792 or AKR1B1

10. HMR_8344
   glucuronate + H+ + NADPH <-> L-gulonate + NADP+  (endoplasmic reticulum)
   Genes: AKR1A1

11. HMR_8352
   3-dehydro-L-gulonate + H+ + NADH <-> L-gulonate + NAD+  (cytosol)
   Genes: CRYL1

12. HMR_6537, EC 1.1.1.2
   glucuronate + H+ + NADPH <-> L-gulonate + NADP+  (cytosol)
   Genes: AKR1A1
   Evidence: PMID 1748675

13. HMR_8726
   ATP + D-ribulose -> ADP + H+ + ribulose-5-phosphate  (cytosol)
   Genes: RBKS

14. HMR_8727, EC 2.4.1.117
   H2O + UDP-glucuronate -> D-glucuronate 1-phosphate + 2 H+ + UMP  (cytosol)
   Genes: ALG5

15. HMR_8728
   D-glucuronate 1-phosphate + H2O -> glucuronate + Pi  (cytosol)

16. HMR_8729, EC 4.1.1.35
   H2O + UDP-glucuronate -> glucuronate + H+ + UDP  (cytosol)
   Genes: UXS1

Genes: DCXR, MECR, PECR, AKR1B1, AKR1B10, SORD, DHDH, XYLB, AKR1A1, ENSPPYG00000001792, CRYL1, RBKS, ALG5, UXS1